L-histidine degradation into L-glutamate in Leeuwenhoekiella blandensis MED217

Class: Amino-acid degradation. Proteins placed by automatic annotation (unreviewed entries).

Sub-pathway: N-formimidoyl-L-glutamate from L-histidine
Step 1 of 3: histidine ammonia-lyase (EC 4.3.1.3). Genes: MED217_06432 (A3XIH5)
  L-histidine = trans-urocanate + NH4(+) [RHEA:21232]
Step 2 of 3: urocanate hydratase (EC 4.2.1.49). Genes: MED217_06422 (A3XIH3)
  4-imidazolone-5-propanoate = trans-urocanate + H2O [RHEA:13101]

Sub-pathway: L-glutamate from N-formimidoyl-L-glutamate (hydrolase route)
Step 1 of 1: formimidoylglutamase (EC 3.5.3.8). Genes: hutG (MED217_06417, A3XIH2)
  N-formimidoyl-L-glutamate + H2O = formamide + L-glutamate [RHEA:22492]
